superpathway of adenosine nucleotides de novo biosynthesis I (from IMP and L-aspartate)

Organism: Oryza sativa japonica
Source: OryzaCyc PMN 17 (computationally predicted pathway/genome database)

Reactions in order:
[adenosine ribonucleotides de novo biosynthesis]
1. L-aspartate + IMP + GTP => adenylosuccinate + phosphate + GDP + 2 H+ (EC 6.3.4.4; ADENYLOSUCCINATE-SYNTHASE-RXN)
   enzyme: adenylosuccinate synthase, encoded by Os03g0174500, Os03g0699300
2. adenylosuccinate => AMP + fumarate (EC 4.3.2.2; AMPSYN-RXN)
   enzyme: adenylosuccinate lyase, encoded by Os03g0313600
3. ATP + AMP <=> 2 ADP (EC 2.7.4.3; ADENYL-KIN-RXN)
   enzyme: adenylate kinase, encoded by Os02g0133300, Os04g0671100, Os06g0203500, Os08g0118900, Os12g0641500, Os08g0109300, Os11g0312220, Os05g0497150, Os08g0288200, Os12g0236400, Os07g0412400, Os03g0130400, Os01g0904400, Os11g0312400
[adenosine deoxyribonucleotides de novo biosynthesis I]
4. ADP + Red-Thioredoxin => dADP + Ox-Thioredoxin + H2O (EC 1.17.4.1; ADPREDUCT-RXN)
   no enzyme is linked to this step in the database
5. ATP + dADP => ADP + dATP (EC 2.7.4.6; DADPKIN-RXN)
   no enzyme is linked to this step in the database

Genes (17): Os03g0174500, Os03g0699300, Os03g0313600, Os02g0133300, Os04g0671100, Os06g0203500, Os08g0118900, Os12g0641500, Os08g0109300, ADK-B, Os05g0497150, Os08g0288200, Os12g0236400, Os07g0412400, Os03g0130400, Os01g0904400, Os11g0312400

Identifier: PWY-7229
Pathway class: Purine Nucleotide De Novo Biosynthesis
Sub-pathways: adenosine deoxyribonucleotides de novo biosynthesis I; adenosine ribonucleotides de novo biosynthesis
Linked pathways: IMP -> Inosine-5'-phosphate Biosynthesis; L-aspartate -> L-aspartate biosynthesis
